8030 (GEMsforTrophicLevels): Transport reactions (part 22 of 22)
Organism: Salmo salar
3911 reactions and 1234 genes.

reaction | equation | compartment | EC | gene rule | PMID
PE203_HSABCt: 1-Eicosatrienoylglycerophosphoethanolamine (Delta 11, 14, 17), Lpe (20:3) | ATP [cytosol] + H2O [cytosol] + 1-Eicosatrienoylglycerophosphoethanolamine (Delta 11, 14, 17), Lpe (20:3) [cytosol] → ADP [cytosol] + H+ [cytosol] + Pi [cytosol] + 1-Eicosatrienoylglycerophosphoethanolamine (Delta 11, 14, 17), Lpe (20:3) [extracellular] | several | 3.6.3.1 | ENSSSAG00000007136 or LOC106595097 or LOC106611735 or LOC106604740 or LOC106575518 or LOC106582021 | 25947375
PE203_HSt1e: 1-Eicosatrienoylglycerophosphoethanolamine (Delta 11, 14, 17), Lpe (20:3), Vescicular | 1-Eicosatrienoylglycerophosphoethanolamine (Delta 11, 14, 17), Lpe (20:3) [extracellular] → 1-Eicosatrienoylglycerophosphoethanolamine (Delta 11, 14, 17), Lpe (20:3) [cytosol] | several | 3.6.3.44, 3.6.3.1 | - | 10856719
PE226_HSABCt: Transport of 1-Docosahexenoylglyceroethanolamine (Delta 4, 7, 10, 13, 16, 19), Lpe (22:6) | ATP [cytosol] + H2O [cytosol] + 1-Docosahexenoylglyceroethanolamine (Delta 4, 7, 10, 13, 16, 19), Lpe (22:6) [cytosol] → ADP [cytosol] + H+ [cytosol] + Pi [cytosol] + 1-Docosahexenoylglyceroethanolamine (Delta 4, 7, 10, 13, 16, 19), Lpe (22:6) [extracellular] | several | 3.6.3.1 | ENSSSAG00000007136 or LOC106595097 or LOC106611735 or LOC106604740 or LOC106575518 or LOC106582021 | 25947375
PE226_HSt1e: Transport of 1-Docosahexenoylglyceroethanolamine (Delta 4, 7, 10, 13, 16, 19), Lpe (22:6), Vescicular | 1-Docosahexenoylglyceroethanolamine (Delta 4, 7, 10, 13, 16, 19), Lpe (22:6) [extracellular] → 1-Docosahexenoylglyceroethanolamine (Delta 4, 7, 10, 13, 16, 19), Lpe (22:6) [cytosol] | several | 3.6.3.44, 3.6.3.1 | - | 10856719
PE2LINL_HSABCt: Transport of 2-Linoleoylglycerophosphoethanolamine | ATP [cytosol] + H2O [cytosol] + 2-Linoleoylglycerophosphoethanolamine [cytosol] → ADP [cytosol] + H+ [cytosol] + Pi [cytosol] + 2-Linoleoylglycerophosphoethanolamine [extracellular] | several | 3.6.3.1 | ENSSSAG00000007136 or LOC106595097 or LOC106611735 or LOC106604740 or LOC106575518 or LOC106582021 | 25947375
PE2LINL_HSt1e: Transport of 2-Linoleoylglycerophosphoethanolamine, Vescicular | 2-Linoleoylglycerophosphoethanolamine [extracellular] → 2-Linoleoylglycerophosphoethanolamine [cytosol] | several | 3.6.3.44, 3.6.3.1 | - | 10856719
PEAR_HSABCt: Transport of 1-Arachidonoyl-Sn-Glycero-3-Phosphoethanolamine | ATP [cytosol] + H2O [cytosol] + 1-Arachidonoyl-Sn-Glycero-3-Phosphoethanolamine [cytosol] → ADP [cytosol] + H+ [cytosol] + Pi [cytosol] + 1-Arachidonoyl-Sn-Glycero-3-Phosphoethanolamine [extracellular] | several | 3.6.3.1 | ENSSSAG00000007136 or LOC106595097 or LOC106611735 or LOC106604740 or LOC106575518 or LOC106582021 | 25947375
PEAR_HSt1e: Transport of 1-Arachidonoyl-Sn-Glycero-3-Phosphoethanolamine, Vescicular | 1-Arachidonoyl-Sn-Glycero-3-Phosphoethanolamine [extracellular] → 1-Arachidonoyl-Sn-Glycero-3-Phosphoethanolamine [cytosol] | several | 3.6.3.44, 3.6.3.1 | - | 10856719
PEDH203_HSABCt: Transport of 1-Dihomo-Linolenoylglycerophosphoethanolamine (20:3, Delta 8, 11, 14) | ATP [cytosol] + H2O [cytosol] + 1-Dihomo-Linolenoylglycerophosphoethanolamine (20:3, Delta 8, 11, 14) [cytosol] → ADP [cytosol] + H+ [cytosol] + Pi [cytosol] + 1-Dihomo-Linolenoylglycerophosphoethanolamine (20:3, Delta 8, 11, 14) [extracellular] | several | 3.6.3.1 | ENSSSAG00000007136 or LOC106595097 or LOC106611735 or LOC106604740 or LOC106575518 or LOC106582021 | 25947375
PEDH203_HSt1e: Transport of 1-Dihomo-Linolenoylglycerophosphoethanolamine (20:3, Delta 8, 11, 14), Vescicular | 1-Dihomo-Linolenoylglycerophosphoethanolamine (20:3, Delta 8, 11, 14) [extracellular] → 1-Dihomo-Linolenoylglycerophosphoethanolamine (20:3, Delta 8, 11, 14) [cytosol] | several | 3.6.3.44, 3.6.3.1 | - | 10856719
PELINL_HSABCt: Transport of 1-Linoleoylglycerophosphoethanolamine (Delta 9, 12) | ATP [cytosol] + H2O [cytosol] + 1-Linoleoylglycerophosphoethanolamine (Delta 9,12) [cytosol] → ADP [cytosol] + H+ [cytosol] + Pi [cytosol] + 1-Linoleoylglycerophosphoethanolamine (Delta 9,12) [extracellular] | several | 3.6.3.1 | ENSSSAG00000007136 or LOC106595097 or LOC106611735 or LOC106604740 or LOC106575518 or LOC106582021 | 25947375
PELINL_HSt1e: Transport of 1-Linoleoylglycerophosphoethanolamine (Delta 9, 12), Vescicular | 1-Linoleoylglycerophosphoethanolamine (Delta 9,12) [extracellular] → 1-Linoleoylglycerophosphoethanolamine (Delta 9,12) [cytosol] | several | 3.6.3.44, 3.6.3.1 | - | 10856719
PELPALM_HSABCt: Transport of 1-Palmitoylglycerophosphoethanolamine | ATP [cytosol] + H2O [cytosol] + 1-Palmitoylglycerophosphoethanolamine [cytosol] → ADP [cytosol] + H+ [cytosol] + Pi [cytosol] + 1-Palmitoylglycerophosphoethanolamine [extracellular] | several | 3.6.3.1 | ENSSSAG00000007136 or LOC106595097 or LOC106611735 or LOC106604740 or LOC106575518 or LOC106582021 | 25947375
PELPALM_HSt1e: Transport of 1-Palmitoylglycerophosphoethanolamine, Vescicular | 1-Palmitoylglycerophosphoethanolamine [extracellular] → 1-Palmitoylglycerophosphoethanolamine [cytosol] | several | 3.6.3.1 | - | 10856719
PEOLE_HSABCt: Transport of 1-Oleoylglycerophosphoethanolamine (Delta 9) | ATP [cytosol] + H2O [cytosol] + 1-Oleoylglycerophosphoethanolamine (Delta 9) [cytosol] → ADP [cytosol] + H+ [cytosol] + Pi [cytosol] + 1-Oleoylglycerophosphoethanolamine (Delta 9) [extracellular] | several | 3.6.3.1 | ENSSSAG00000007136 or LOC106595097 or LOC106611735 or LOC106604740 or LOC106575518 or LOC106582021 | 25947375
PEOLE_HSt1e: Transport of 1-Oleoylglycerophosphoethanolamine (Delta 9), Vescicular | 1-Oleoylglycerophosphoethanolamine (Delta 9) [extracellular] → 1-Oleoylglycerophosphoethanolamine (Delta 9) [cytosol] | several | 3.6.3.1 | - | 10856719
PEPALM_HSASBCt: Transport of 1-Palmitoylglycerophosphocholine | ATP [cytosol] + H2O [cytosol] + 1-Palmitoylglycerophosphocholine [cytosol] → ADP [cytosol] + H+ [cytosol] + Pi [cytosol] + 1-Palmitoylglycerophosphocholine [extracellular] | several | 3.6.3.44, 3.6.3.1 | atp8b5b or LOC106572087 or LOC106609880 or ENSSSAG00000009557 or LOC106604636 or LOC106602602 or LOC106563214 or LOC106576009 or LOC106611642 or ENSSSAG00000060301 or ENSSSAG00000066100 | 9070263, 11355874, 25947375
PEPALM_HSt1e: Transport of 1-Palmitoylglycerophosphocholine, Vescicular | 1-Palmitoylglycerophosphocholine [extracellular] → 1-Palmitoylglycerophosphocholine [cytosol] | several | 3.6.3.44, 3.6.3.1 | - | 10856719
PESTE_HSABCt: Transport of 1-Stearoylglycerophosphoethanolamine | ATP [cytosol] + H2O [cytosol] + 1-Stearoylglycerophosphoethanolamine [cytosol] → ADP [cytosol] + H+ [cytosol] + Pi [cytosol] + 1-Stearoylglycerophosphoethanolamine [extracellular] | several | 3.6.3.1 | ENSSSAG00000007136 or LOC106595097 or LOC106611735 or LOC106604740 or LOC106575518 or LOC106582021 | 25947375
PESTE_HSt1e: Transport of 1-Stearoylglycerophosphoethanolamine, Vescicular | 1-Stearoylglycerophosphoethanolamine [extracellular] → 1-Stearoylglycerophosphoethanolamine [cytosol] | several | 3.6.3.1 | - | 10856719
SPHMYLN180241_hs_SECt: Transport of Sphingomyelin (D18:0/24:1) | Sm (D18:0/24:1), Sphingomyelin [cytosol] → Sm (D18:0/24:1), Sphingomyelin [extracellular] | several | - | - | -
SPHMYLN180241_hs_t1: Transport of Sphingomyelin (D18:0/24:1) Vescicular Transport | Sm (D18:0/24:1), Sphingomyelin [extracellular] → Sm (D18:0/24:1), Sphingomyelin [cytosol] | several | 3.6.3.1 | - | 11581500, 10856719
SPHMYLN180241_hs_ATPt: Transport of Sphingomyelin (D18:0/24:1), Active Transport | ATP [cytosol] + H2O [cytosol] + Sm (D18:0/24:1), Sphingomyelin [cytosol] → ADP [cytosol] + H+ [cytosol] + Pi [cytosol] + Sm (D18:0/24:1), Sphingomyelin [extracellular] | several | 3.6.3.44 | ENSSSAG00000009568 | -
SPHMYLN18114_hs_SECt: Transport of Sphingomyelin (D18:1/14:0) | Sm (D18:1/14:0), Sphingomyelin [cytosol] → Sm (D18:1/14:0), Sphingomyelin [extracellular] | several | - | - | -
SPHMYLN18114_hs_t1: Transport of Sphingomyelin (D18:1/14:0), Vescicular Transport | Sm (D18:1/14:0), Sphingomyelin [extracellular] → Sm (D18:1/14:0), Sphingomyelin [cytosol] | several | 3.6.3.1 | - | 11581500, 10856719
SPHMYLN18114_hs_ATPt: Transport of Sphingomyelin (D18:1/14:0), Active Transport | ATP [cytosol] + H2O [cytosol] + Sm (D18:1/14:0), Sphingomyelin [cytosol] → ADP [cytosol] + H+ [cytosol] + Pi [cytosol] + Sm (D18:1/14:0), Sphingomyelin [extracellular] | several | 3.6.3.44 | ENSSSAG00000009568 | -
SPHMYLN18115_hs_SECt: Transport of Sphingomyelin (D18:1/15:0) | Sm (D18:1/15:0), Sphingomyelin [cytosol] → Sm (D18:1/15:0), Sphingomyelin [extracellular] | several | - | - | -
SPHMYLN18115_hs_t1: Transport of Sphingomyelin (D18:1/15:0), Vescicular Transport | Sm (D18:1/15:0), Sphingomyelin [extracellular] → Sm (D18:1/15:0), Sphingomyelin [cytosol] | several | 3.6.3.1 | - | 11581500, 10856719
SPHMYLN18115_hs_ATPt: Transport of Sphingomyelin (D18:1/15:0), Active Transport | ATP [cytosol] + H2O [cytosol] + Sm (D18:1/15:0), Sphingomyelin [cytosol] → ADP [cytosol] + H+ [cytosol] + Pi [cytosol] + Sm (D18:1/15:0), Sphingomyelin [extracellular] | several | 3.6.3.44 | ENSSSAG00000009568 | -
SPHMYLN18116_hs_SECt: Transport of Sphingomyelin (D18:1/16:0) | Sm (D18:1/16:0), Sphingomyelin [cytosol] → Sm (D18:1/16:0), Sphingomyelin [extracellular] | several | - | - | -
SPHMYLN18116_hs_t1: Transport of Sphingomyelin (D18:1/16:0), Vescicular Transport | Sm (D18:1/16:0), Sphingomyelin [extracellular] → Sm (D18:1/16:0), Sphingomyelin [cytosol] | several | 3.6.3.1 | - | 11581500, 10856719
SPHMYLN18116_hs_ATPt: Transport of Sphingomyelin (D18:1/16:0), Active Transport | ATP [cytosol] + H2O [cytosol] + Sm (D18:1/16:0), Sphingomyelin [cytosol] → ADP [cytosol] + H+ [cytosol] + Pi [cytosol] + Sm (D18:1/16:0), Sphingomyelin [extracellular] | several | 3.6.3.44 | ENSSSAG00000009568 | -
SPHMYLN181161_hs_SECt: Transport of Sphingomyelin (D18:1/16:1) | Sm (D18:1/16:1), Sphingomyelin [cytosol] → Sm (D18:1/16:1), Sphingomyelin [extracellular] | several | - | - | -
SPHMYLN181161_hs_t1: Transport of Sphingomyelin (D18:1/16:1), Vescicular Transport | Sm (D18:1/16:1), Sphingomyelin [extracellular] → Sm (D18:1/16:1), Sphingomyelin [cytosol] | several | 3.6.3.1 | - | 11581500, 10856719
SPHMYLN181161_hs_ATPt: Transport of Sphingomyelin (D18:1/16:1), Active Transport | ATP [cytosol] + H2O [cytosol] + Sm (D18:1/16:1), Sphingomyelin [cytosol] → ADP [cytosol] + H+ [cytosol] + Pi [cytosol] + Sm (D18:1/16:1), Sphingomyelin [extracellular] | several | 3.6.3.44 | ENSSSAG00000009568 | -
SPHMYLN18117_hs_SECt: Transport of Sphingomyelin (D18:1/17:0) | Sm (D18:1/17:0), Sphingomyelin [cytosol] → Sm (D18:1/17:0), Sphingomyelin [extracellular] | several | 2.3.1.13 | - | -
SPHMYLN18117_hs_t1: Transport of Sphingomyelin (D18:1/17:0), Vescicular | Sm (D18:1/17:0), Sphingomyelin [extracellular] → Sm (D18:1/17:0), Sphingomyelin [cytosol] | several | 3.6.3.1 | - | 11581500, 10856719
SPHMYLN18117_hs_ATPt: Transport of Sphingomyelin (D18:1/17:0), Active | ATP [cytosol] + H2O [cytosol] + Sm (D18:1/17:0), Sphingomyelin [cytosol] → ADP [cytosol] + H+ [cytosol] + Pi [cytosol] + Sm (D18:1/17:0), Sphingomyelin [extracellular] | several | 3.6.3.44 | ENSSSAG00000009568 | -
SPHMYLN18118_hs_SECt: Transport of Sphingomyelin (D18:1/18:0) | Sm (D18:1/18:0), Sphingomyelin [cytosol] → Sm (D18:1/18:0), Sphingomyelin [extracellular] | several | - | - | -
SPHMYLN18118_hs_t1: Transport of Sphingomyelin (D18:1/18:0), Vescicular | Sm (D18:1/18:0), Sphingomyelin [extracellular] → Sm (D18:1/18:0), Sphingomyelin [cytosol] | several | - | - | 11581500, 10856719
SPHMYLN18118_hs_ATPt: Transport of Sphingomyelin (D18:1/18:0), Active | ATP [cytosol] + H2O [cytosol] + Sm (D18:1/18:0), Sphingomyelin [cytosol] → ADP [cytosol] + H+ [cytosol] + Pi [cytosol] + Sm (D18:1/18:0), Sphingomyelin [extracellular] | several | 3.6.3.44 | ENSSSAG00000009568 | -
SPHMYLN181181_hs_SECt: Transport of Sphingomyelin (D18:1/18:1) | Sm (D18:1/18:1), Sphingomyelin [cytosol] → Sm (D18:1/18:1), Sphingomyelin [extracellular] | several | - | - | -
SPHMYLN181181_hs_t1: Transport of Sphingomyelin (D18:1/18:1), Vescicular | Sm (D18:1/18:1), Sphingomyelin [extracellular] → Sm (D18:1/18:1), Sphingomyelin [cytosol] | several | - | - | 11581500, 10856719
SPHMYLN181181_hs_ATPt: Transport of Sphingomyelin (D18:1/18:1), Active | ATP [cytosol] + H2O [cytosol] + Sm (D18:1/18:1), Sphingomyelin [cytosol] → ADP [cytosol] + H+ [cytosol] + Pi [cytosol] + Sm (D18:1/18:1), Sphingomyelin [extracellular] | several | 3.6.3.44 | ENSSSAG00000009568 | -
SPHMYLN18120_hs_SECt: Transport of Sphingomyelin (D18:1/20:0) | Sm (D18:1/20:0), Sphingomyelin [cytosol] → Sm (D18:1/20:0), Sphingomyelin [extracellular] | several | - | - | -
SPHMYLN18120_hs_t1: Transport of Sphingomyelin (D18:1/20:0), Vescicular | Sm (D18:1/20:0), Sphingomyelin [extracellular] → Sm (D18:1/20:0), Sphingomyelin [cytosol] | several | - | - | 11581500, 10856719
SPHMYLN18120_hs_ATPt: Transport of Sphingomyelin (D18:1/20:0), Active | ATP [cytosol] + H2O [cytosol] + Sm (D18:1/20:0), Sphingomyelin [cytosol] → ADP [cytosol] + H+ [cytosol] + Pi [cytosol] + Sm (D18:1/20:0), Sphingomyelin [extracellular] | several | 3.6.3.44 | ENSSSAG00000009568 | -
SPHMYLN181201_hs_SECt: Transport of Sphingomyelin (D18:1/20:1) | Sm (D18:1/20:1), Sphingomyelin [cytosol] → Sm (D18:1/20:1), Sphingomyelin [extracellular] | several | - | - | -
SPHMYLN181201_hs_t1: Transport of Sphingomyelin (D18:1/20:1), Vescicular | Sm (D18:1/20:1), Sphingomyelin [extracellular] → Sm (D18:1/20:1), Sphingomyelin [cytosol] | several | - | - | 11581500, 10856719
SPHMYLN181201_hs_ATPt: Transport of Sphingomyelin (D18:1/20:1), Active | ATP [cytosol] + H2O [cytosol] + Sm (D18:1/20:1), Sphingomyelin [cytosol] → ADP [cytosol] + H+ [cytosol] + Pi [cytosol] + Sm (D18:1/20:1), Sphingomyelin [extracellular] | several | 3.6.3.44 | ENSSSAG00000009568 | -
SPHMYLN18121_hs_SECt: Transport of Sphingomyelin (D18:1/21:0) | Sm (D18:1/21:0), Sphingomyelin [cytosol] → Sm (D18:1/21:0), Sphingomyelin [extracellular] | several | - | - | -
SPHMYLN18121_hs_t1: Transport of Sphingomyelin (D18:1/21:0), Vescicular | Sm (D18:1/21:0), Sphingomyelin [extracellular] → Sm (D18:1/21:0), Sphingomyelin [cytosol] | several | - | - | 11581500, 10856719
SPHMYLN18121_hs_ATPt: Transport of Sphingomyelin (D18:1/21:0), Active | ATP [cytosol] + H2O [cytosol] + Sm (D18:1/21:0), Sphingomyelin [cytosol] → ADP [cytosol] + H+ [cytosol] + Pi [cytosol] + Sm (D18:1/21:0), Sphingomyelin [extracellular] | several | 3.6.3.44 | ENSSSAG00000009568 | -
SPHMYLN18122_hs_SECt: Transport of Sphingomyelin (D18:1/22:0) | Sm (D18:1/22:0), Sphingomyelin [cytosol] → Sm (D18:1/22:0), Sphingomyelin [extracellular] | several | - | - | -
SPHMYLN18122_hs_t1: Transport of Sphingomyelin (D18:1/22:0), Vescicular Transport | Sm (D18:1/22:0), Sphingomyelin [extracellular] → Sm (D18:1/22:0), Sphingomyelin [cytosol] | several | - | - | 11581500, 10856719
SPHMYLN18122_hs_ATPt: Transport of Sphingomyelin (D18:1/22:0), Active Transport | ATP [cytosol] + H2O [cytosol] + Sm (D18:1/22:0), Sphingomyelin [cytosol] → ADP [cytosol] + H+ [cytosol] + Pi [cytosol] + Sm (D18:1/22:0), Sphingomyelin [extracellular] | several | 3.6.3.44 | ENSSSAG00000009568 | -
SPHMYLN181221_hs_SECt: Transport of Sphingomyelin (D18:1/22:1) | Sm (D18:1/22:1), Sphingomyelin [cytosol] → Sm (D18:1/22:1), Sphingomyelin [extracellular] | several | 2.3.1.13 | - | -
SPHMYLN181221_hs_t1: Transport of Sphingomyelin (D18:1/22:1), Vescicular | Sm (D18:1/22:1), Sphingomyelin [extracellular] → Sm (D18:1/22:1), Sphingomyelin [cytosol] | several | - | - | 11581500, 10856719
SPHMYLN181221_hs_ATPt: Transport of Sphingomyelin (D18:1/22:1), Active | ATP [cytosol] + H2O [cytosol] + Sm (D18:1/22:1), Sphingomyelin [cytosol] → ADP [cytosol] + H+ [cytosol] + Pi [cytosol] + Sm (D18:1/22:1), Sphingomyelin [extracellular] | several | 3.6.3.44 | ENSSSAG00000009568 | -
SPHMYLN18123_hs_SECt: Transport of Sphingomyelin (D18:1/23:0) | Sm (D18:1/23:0), Sphingomyelin [cytosol] → Sm (D18:1/23:0), Sphingomyelin [extracellular] | several | - | - | -
SPHMYLN18123_hs_t1: Transport of Sphingomyelin (D18:1/23:0), Vescicular | Sm (D18:1/23:0), Sphingomyelin [extracellular] → Sm (D18:1/23:0), Sphingomyelin [cytosol] | several | - | - | 11581500, 10856719
SPHMYLN18123_hs_ATPt: Transport of Sphingomyelin (D18:1/23:0), Active | ATP [cytosol] + H2O [cytosol] + Sm (D18:1/23:0), Sphingomyelin [cytosol] → ADP [cytosol] + H+ [cytosol] + Pi [cytosol] + Sm (D18:1/23:0), Sphingomyelin [extracellular] | several | 3.6.3.44 | ENSSSAG00000009568 | -
SPHMYLN1824_hs_SECt: Transport of Sphingomyelin (D18:0/24:0) | Sm (D18:0/24:0), Sphingomyelin [cytosol] → Sm (D18:0/24:0), Sphingomyelin [extracellular] | several | - | - | -
SPHMYLN1824_hs_t1: Transport of Sphingomyelin (D18:0/24:0), Vescicular Transport | Sm (D18:0/24:0), Sphingomyelin [extracellular] → Sm (D18:0/24:0), Sphingomyelin [cytosol] | several | - | - | 11581500, 10856719
SPHMYLN1824_hs_ATPt: Transport of Sphingomyelin (D18:0/24:0), Active Transport | ATP [cytosol] + H2O [cytosol] + Sm (D18:0/24:0), Sphingomyelin [cytosol] → ADP [cytosol] + H+ [cytosol] + Pi [cytosol] + Sm (D18:0/24:0), Sphingomyelin [extracellular] | several | 3.6.3.44 | ENSSSAG00000009568 | -
SPHMYLN1825_hs_SECt: Transport of Sphingomyelin (D18:0/25:0) | Sm (D18:0/25:0), Sphingomyelin [cytosol] → Sm (D18:0/25:0), Sphingomyelin [extracellular] | several | - | - | -
SPHMYLN1825_hs_t1: Transport of Sphingomyelin (D18:0/25:0), Vescicular Transport | Sm (D18:0/25:0), Sphingomyelin [extracellular] → Sm (D18:0/25:0), Sphingomyelin [cytosol] | several | - | - | 11581500, 10856719
SPHMYLN1825_hs_ATPt: Transport of Sphingomyelin (D18:0/25:0), Active Transport | ATP [cytosol] + H2O [cytosol] + Sm (D18:0/25:0), Sphingomyelin [cytosol] → ADP [cytosol] + H+ [cytosol] + Pi [cytosol] + Sm (D18:0/25:0), Sphingomyelin [extracellular] | several | 3.6.3.44 | ENSSSAG00000009568 | -
2HXIC_Lt1e: Transport of 2-Hydroxy-Isocaproate, Extracellular, Uptake | 2-Hydroxy-Isocaproate [extracellular] → 2-Hydroxy-Isocaproate [cytosol] | several | 3.6.3.44 | - | -
2HXIC_Lt2e: Transport of 2-Hydroxy-Isocaproate, Extracellular, Secretion | 2-Hydroxy-Isocaproate [cytosol] → 2-Hydroxy-Isocaproate [extracellular] | several | - | - | -
MMAt2e: Facilitated Diffusion via Aquaporin into Extracellular Space | methylamine [cytosol] ⇌ methylamine [extracellular] | several | 3.6.3.44 | LOC106609622 or LOC123723770 | 15948717
MMAte: Transport via Proton Antiport (Ammonium Transporter Rh Type C Or Type B) into Extracellular Space | H+ [cytosol] + methylamine [extracellular] ⇌ H+ [extracellular] + methylamine [cytosol] | several | - | LOC106605319 or LOC106561281 or LOC106562250 or LOC106587392 or LOC106573321 or rhbg | -
HDD2CRNte2: Uptake via Octn2 Transporter into Extracellular Space | Na+ [extracellular] + hexadecenoylcarnitine(9) [extracellular] → hexadecenoylcarnitine(9) [cytosol] + Na+ [cytosol] | several | - | oatx or LOC123729257 or ENSSSAG00000058083 or slc22a4 or si:dkey-119m7.4 or LOC106603831 or LOC106571318 or ENSSSAG00000078305 | 9685390, 11306651
HDD2CRNte: Passive Diffusion into Extracellular Space | hexadecenoylcarnitine(9) [cytosol] ⇌ hexadecenoylcarnitine(9) [extracellular] | several | - | - | 26037250
1A25DHVITD3te: Transport As Vitamin D | calcitriol [extracellular] → calcitriol [cytosol] | several | - | sr-bi or LOC106609495 or LOC106576427 or npc1l1 or scarb1 | -
1A25DHVITD3t2e: Assumed Passive Diffusion into Extracellular Space | calcitriol [cytosol] → calcitriol [extracellular] | several | - | - | -
HC00005te: Transport of Apo B, Extracellular | apoB100 [cytosol] → apoB100 [extracellular] | several | - | - | -
HC00005t1e: Transport of Apo B, Extracellular | apoB100 [extracellular] → apoB100 [cytosol] | several | - | - | -
HC00006te: Transport of Apo C1, Extracellular | apoC1 [cytosol] → apoC1 [extracellular] | several | - | - | -
HC00006t1e: Transport of Apo C1, Extracellular | apoC1 [extracellular] → apoC1 [cytosol] | several | - | - | -
HC00007te: Transport of Apo C2, Extracellular | apoC2 [cytosol] → apoC2 [extracellular] | several | - | - | -
HC00007t1e: Transport of Apo C2, Extracellular | apoC2 [extracellular] → apoC2 [cytosol] | several | - | - | -
HC00008te: Transport of Apo C3, Extracellular | apoC3 [cytosol] → apoC3 [extracellular] | several | - | - | -
HC00008t1e: Transport of Apo C3, Extracellular | apoC3 [extracellular] → apoC3 [cytosol] | several | - | - | -
HC00009te: Transport of Apo E, Extracellular | apoE [cytosol] → apoE [extracellular] | several | - | - | -
HC00009t1e: Transport of Apo E, Extracellular | apoE [extracellular] → apoE [cytosol] | several | - | - | -
12DHCHOLabc: 12-Dehydrocholic acid ABC bile acid transporter | ATP [cytosol] + H2O [cytosol] + 12-Dehydrocholic acid; 12-Oxodeoxycholic acid; 12oxo-3alpha,7alpha-Dihydroxy-5beta-cholan-24-oic acid [cytosol] → ADP [cytosol] + H+ [cytosol] + Pi [cytosol] + 12-Dehydrocholic acid; 12-Oxodeoxycholic acid; 12oxo-3alpha,7alpha-Dihydroxy-5beta-cholan-24-oic acid [extracellular] | several | - | ENSSSAG00000001163 or ENSSSAG00000041523 or ENSSSAG00000041532 or LOC106574544 or LOC106574545 or LOC106574543 or abcb11b or LOC106586269 or LOC106575314 or LOC106575315 | 25210150, 26579438, 23506869
12DHCHOLt2: 12-Dehydrocholic acid transport via sodium cotransport | 2 Na+ [extracellular] + 12-Dehydrocholic acid; 12-Oxodeoxycholic acid; 12oxo-3alpha,7alpha-Dihydroxy-5beta-cholan-24-oic acid [extracellular] → 2 Na+ [cytosol] + 12-Dehydrocholic acid; 12-Oxodeoxycholic acid; 12oxo-3alpha,7alpha-Dihydroxy-5beta-cholan-24-oic acid [cytosol] | several | - | LOC106608191 or LOC106588052 or ENSSSAG00000056657 or ENSSSAG00000068578 or slc10a2 | 25210150, 26579438
3DHCDCHOLabc: 3-Dehydrochenodeoxycholic acid ABC bile acid transporter | ATP [cytosol] + H2O [cytosol] + 3-Dehydrochenodeoxychollyc acid; 7oxo-3alpha-hydroxy-5beta-cholan-24-oic acid [cytosol] → ADP [cytosol] + H+ [cytosol] + Pi [cytosol] + 3-Dehydrochenodeoxychollyc acid; 7oxo-3alpha-hydroxy-5beta-cholan-24-oic acid [extracellular] | several | - | ENSSSAG00000001163 or ENSSSAG00000041523 or ENSSSAG00000041532 or LOC106574544 or LOC106574545 or LOC106574543 or abcb11b or LOC106586269 or LOC106575314 or LOC106575315 | 25210150, 26579438, 23506869
3DHCDCHOLt2: 3-Dehydrochenodeoxycholic acid transport via sodium cotransport | 2 Na+ [extracellular] + 3-Dehydrochenodeoxychollyc acid; 7oxo-3alpha-hydroxy-5beta-cholan-24-oic acid [extracellular] → 2 Na+ [cytosol] + 3-Dehydrochenodeoxychollyc acid; 7oxo-3alpha-hydroxy-5beta-cholan-24-oic acid [cytosol] | several | - | LOC106608191 or LOC106588052 or ENSSSAG00000056657 or ENSSSAG00000068578 or slc10a2 | 25210150, 26579438
3DHCHOLabc: 3-Dehydrocholic acid  ABC bile acid transporter | ATP [cytosol] + H2O [cytosol] + 3-Dehydrocholic acid; 3oxo-7alpha,12alpha-Dihydroxy-5beta-cholan-24-oic acid [cytosol] → ADP [cytosol] + H+ [cytosol] + Pi [cytosol] + 3-Dehydrocholic acid; 3oxo-7alpha,12alpha-Dihydroxy-5beta-cholan-24-oic acid [extracellular] | several | - | ENSSSAG00000001163 or ENSSSAG00000041523 or ENSSSAG00000041532 or LOC106574544 or LOC106574545 or LOC106574543 or abcb11b or LOC106586269 or LOC106575314 or LOC106575315 | 25210150, 26579438, 23506869
3DHCHOLt2: 3-Dehydrocholic acid  transport via sodium cotransport | 2 Na+ [extracellular] + 3-Dehydrocholic acid; 3oxo-7alpha,12alpha-Dihydroxy-5beta-cholan-24-oic acid [extracellular] → 2 Na+ [cytosol] + 3-Dehydrocholic acid; 3oxo-7alpha,12alpha-Dihydroxy-5beta-cholan-24-oic acid [cytosol] | several | - | LOC106608191 or LOC106588052 or ENSSSAG00000056657 or ENSSSAG00000068578 or slc10a2 | 25210150, 26579438
3DHDCAabc: 3-dehydro-deoxycholic acid ABC bile acid transporter | ATP [cytosol] + H2O [cytosol] + 3-dehydro-Deoxycholate [cytosol] → ADP [cytosol] + H+ [cytosol] + Pi [cytosol] + 3-dehydro-Deoxycholate [extracellular] | several | - | ENSSSAG00000001163 or ENSSSAG00000041523 or ENSSSAG00000041532 or abcb11b | 25210150, 26579438
3DHDCAt2: 3-dehydro-deoxycholic acid transport via sodium cotransport | 2 Na+ [extracellular] + 3-dehydro-Deoxycholate [extracellular] → 2 Na+ [cytosol] + 3-dehydro-Deoxycholate [cytosol] | several | - | LOC106608191 or LOC106588052 or ENSSSAG00000056657 or ENSSSAG00000068578 or slc10a2 | 25210150, 26579438
3DHLCAabc: 3-dehydro-lithocholic acid ABC bile acid transporter | ATP [cytosol] + H2O [cytosol] + 3-dehydro-Lithocholate [cytosol] → ADP [cytosol] + H+ [cytosol] + Pi [cytosol] + 3-dehydro-Lithocholate [extracellular] | several | - | ENSSSAG00000001163 or ENSSSAG00000041523 or ENSSSAG00000041532 or abcb11b | 25210150, 26579438
3DHLCAt2: 3-dehydro-lithocholic acid transport via sodium cotransport | 2 Na+ [extracellular] + 3-dehydro-Lithocholate [extracellular] → 2 Na+ [cytosol] + 3-dehydro-Lithocholate [cytosol] | several | - | LOC106608191 or LOC106588052 or ENSSSAG00000056657 or ENSSSAG00000068578 or slc10a2 | 25210150, 26579438
7DHCDCHOLabc: 7-Dehydrochenodeoxycholic acid ABC bile acid transporter | ATP [cytosol] + H2O [cytosol] + 7-Dehydrochenodeoxycholic acid; 7oxo-3alpha-hydroxy-5beta-cholan-24-oic acid [cytosol] → ADP [cytosol] + H+ [cytosol] + Pi [cytosol] + 7-Dehydrochenodeoxycholic acid; 7oxo-3alpha-hydroxy-5beta-cholan-24-oic acid [extracellular] | several | - | ENSSSAG00000001163 or ENSSSAG00000041523 or ENSSSAG00000041532 or LOC106574544 or LOC106574545 or LOC106574543 or abcb11b or LOC106586269 or LOC106575314 or LOC106575315 | 25210150, 26579438, 23506869
7DHCDCHOLt2: 7-Dehydrochenodeoxycholic acid transport via sodium cotransport | 2 Na+ [extracellular] + 7-Dehydrochenodeoxycholic acid; 7oxo-3alpha-hydroxy-5beta-cholan-24-oic acid [extracellular] → 2 Na+ [cytosol] + 7-Dehydrochenodeoxycholic acid; 7oxo-3alpha-hydroxy-5beta-cholan-24-oic acid [cytosol] | several | - | LOC106608191 or LOC106588052 or ENSSSAG00000056657 or ENSSSAG00000068578 or slc10a2 | 25210150, 26579438
7DHCHOLabc: 7-Dehydrocholic acid ABC bile acid transporter | ATP [cytosol] + H2O [cytosol] + 7-Dehydrocholic acid; 7-Oxodeoxycholic acid; 7oxo-3alpha,12alpha-Dihydroxy-5beta-cholan-24-oic acid [cytosol] → ADP [cytosol] + H+ [cytosol] + Pi [cytosol] + 7-Dehydrocholic acid; 7-Oxodeoxycholic acid; 7oxo-3alpha,12alpha-Dihydroxy-5beta-cholan-24-oic acid [extracellular] | several | - | ENSSSAG00000001163 or ENSSSAG00000041523 or ENSSSAG00000041532 or LOC106574544 or LOC106574545 or LOC106574543 or abcb11b or LOC106586269 or LOC106575314 or LOC106575315 | 25210150, 26579438, 23506869
7DHCHOLt2: 7-Dehydrocholic acid transport via sodium cotransport | 2 Na+ [extracellular] + 7-Dehydrocholic acid; 7-Oxodeoxycholic acid; 7oxo-3alpha,12alpha-Dihydroxy-5beta-cholan-24-oic acid [extracellular] → 2 Na+ [cytosol] + 7-Dehydrocholic acid; 7-Oxodeoxycholic acid; 7oxo-3alpha,12alpha-Dihydroxy-5beta-cholan-24-oic acid [cytosol] | several | - | LOC106608191 or LOC106588052 or ENSSSAG00000056657 or ENSSSAG00000068578 or slc10a2 | 25210150, 26579438
COPROSTabc: Coprostanol ABC bile acid transporter | ATP [cytosol] + H2O [cytosol] + Coprostanol [cytosol] → ADP [cytosol] + H+ [cytosol] + Pi [cytosol] + Coprostanol [extracellular] | several | - | ENSSSAG00000001163 or ENSSSAG00000041523 or ENSSSAG00000041532 or LOC106574544 or LOC106574545 or LOC106574543 or abcb11b or LOC106586269 or LOC106575314 or LOC106575315 | 25210150, 26579438, 23506869
COPROSTt2: Coprostanol transport via sodium cotransport | 2 Na+ [extracellular] + Coprostanol [extracellular] → 2 Na+ [cytosol] + Coprostanol [cytosol] | several | - | LOC106608191 or LOC106588052 or ENSSSAG00000056657 or ENSSSAG00000068578 or slc10a2 | 25210150, 26579438
HYOCHOLabc: hyocholic acid ABC bile acid transporter | ATP [cytosol] + H2O [cytosol] + Hyocholic acid; gamma-Muricholate [cytosol] → ADP [cytosol] + H+ [cytosol] + Pi [cytosol] + Hyocholic acid; gamma-Muricholate [extracellular] | several | - | ENSSSAG00000001163 or ENSSSAG00000041523 or ENSSSAG00000041532 or abcb11b | 25210150, 26579438
HYOCHOLt2: hyocholic acid transport via sodium cotransport | 2 Na+ [extracellular] + Hyocholic acid; gamma-Muricholate [extracellular] → 2 Na+ [cytosol] + Hyocholic acid; gamma-Muricholate [cytosol] | several | - | LOC106608191 or LOC106588052 or ENSSSAG00000056657 or ENSSSAG00000068578 or slc10a2 | 25210150, 26579438
HYOCHOLtr: Bile salt transport (hyocholic acid) | Hyocholic acid; gamma-Muricholate [cytosol] ⇌ Hyocholic acid; gamma-Muricholate [endoplasmic reticulum] | several | - | - | 15975683
ICDCHOLabc: Isochenodeoxycholic acid ABC bile acid transporter | ATP [cytosol] + H2O [cytosol] + Isochenodeoxycholic acid; 3beta,7alpha-Dihydroxy-5beta-cholanic acid [cytosol] → ADP [cytosol] + H+ [cytosol] + Pi [cytosol] + Isochenodeoxycholic acid; 3beta,7alpha-Dihydroxy-5beta-cholanic acid [extracellular] | several | - | ENSSSAG00000001163 or ENSSSAG00000041523 or ENSSSAG00000041532 or LOC106574544 or LOC106574545 or LOC106574543 or abcb11b or LOC106586269 or LOC106575314 or LOC106575315 | 25210150, 26579438, 23506869
ICDCHOLt2: Isochenodeoxycholic acid transport via sodium cotransport | 2 Na+ [extracellular] + Isochenodeoxycholic acid; 3beta,7alpha-Dihydroxy-5beta-cholanic acid [extracellular] → 2 Na+ [cytosol] + Isochenodeoxycholic acid; 3beta,7alpha-Dihydroxy-5beta-cholanic acid [cytosol] | several | - | LOC106608191 or LOC106588052 or ENSSSAG00000056657 or ENSSSAG00000068578 or slc10a2 | 25210150, 26579438
ISOCHOLabc: Isocholic acid ABC bile acid transporter | ATP [cytosol] + H2O [cytosol] + Isochenodeoxycholic acid; 3beta,7alpha,12alpha-Trihydroxy-5beta-cholanic acid [cytosol] → ADP [cytosol] + H+ [cytosol] + Pi [cytosol] + Isochenodeoxycholic acid; 3beta,7alpha,12alpha-Trihydroxy-5beta-cholanic acid [extracellular] | several | - | ENSSSAG00000001163 or ENSSSAG00000041523 or ENSSSAG00000041532 or LOC106574544 or LOC106574545 or LOC106574543 or abcb11b or LOC106586269 or LOC106575314 or LOC106575315 | 25210150, 26579438, 23506869
ISOCHOLt2: Isocholic acid transport via sodium cotransport | 2 Na+ [extracellular] + Isochenodeoxycholic acid; 3beta,7alpha,12alpha-Trihydroxy-5beta-cholanic acid [extracellular] → 2 Na+ [cytosol] + Isochenodeoxycholic acid; 3beta,7alpha,12alpha-Trihydroxy-5beta-cholanic acid [cytosol] | several | - | LOC106608191 or LOC106588052 or ENSSSAG00000056657 or ENSSSAG00000068578 or slc10a2 | 25210150, 26579438
THYOCHOLabc: taurohyocholic acid ABC bile acid transporter | ATP [cytosol] + H2O [cytosol] + Taurohyocholic acid; N-(3alpha,6alpha,7alpha-Trihydroxy-5beta-cholan-24-oyl)taurine [cytosol] → ADP [cytosol] + H+ [cytosol] + Pi [cytosol] + Taurohyocholic acid; N-(3alpha,6alpha,7alpha-Trihydroxy-5beta-cholan-24-oyl)taurine [extracellular] | several | - | ENSSSAG00000001163 or ENSSSAG00000041523 or ENSSSAG00000041532 or abcb11b | 25210150, 26579438
THYOCHOLt2: taurohyocholic acid transport via sodium cotransport | 2 Na+ [extracellular] + Taurohyocholic acid; N-(3alpha,6alpha,7alpha-Trihydroxy-5beta-cholan-24-oyl)taurine [extracellular] → 2 Na+ [cytosol] + Taurohyocholic acid; N-(3alpha,6alpha,7alpha-Trihydroxy-5beta-cholan-24-oyl)taurine [cytosol] | several | - | LOC106608191 or LOC106588052 or ENSSSAG00000056657 or ENSSSAG00000068578 or slc10a2 | 25210150, 26579438
UCHOLabc: Ursocholic acid ABC bile acid transporter | ATP [cytosol] + H2O [cytosol] + Ursocholic acid; 3alpha,7beta,12alpha-Trihydroxy-5beta-cholan-24-oic acid; 3alpha,7beta,12alpha-Trihydroxy-5beta-cholanic acid; 7beta-Hydroxyisocholic acid; 7-Epicholic acid [cytosol] → ADP [cytosol] + H+ [cytosol] + Pi [cytosol] + Ursocholic acid; 3alpha,7beta,12alpha-Trihydroxy-5beta-cholan-24-oic acid; 3alpha,7beta,12alpha-Trihydroxy-5beta-cholanic acid; 7beta-Hydroxyisocholic acid; 7-Epicholic acid [extracellular] | several | - | ENSSSAG00000001163 or ENSSSAG00000041523 or ENSSSAG00000041532 or LOC106574544 or LOC106574545 or LOC106574543 or abcb11b or LOC106586269 or LOC106575314 or LOC106575315 | 25210150, 26579438, 23506869
UCHOLt2: Ursocholic acid transport via sodium cotransport | 2 Na+ [extracellular] + Ursocholic acid; 3alpha,7beta,12alpha-Trihydroxy-5beta-cholan-24-oic acid; 3alpha,7beta,12alpha-Trihydroxy-5beta-cholanic acid; 7beta-Hydroxyisocholic acid; 7-Epicholic acid [extracellular] → 2 Na+ [cytosol] + Ursocholic acid; 3alpha,7beta,12alpha-Trihydroxy-5beta-cholan-24-oic acid; 3alpha,7beta,12alpha-Trihydroxy-5beta-cholanic acid; 7beta-Hydroxyisocholic acid; 7-Epicholic acid [cytosol] | several | - | LOC106608191 or LOC106588052 or ENSSSAG00000056657 or ENSSSAG00000068578 or slc10a2 | 25210150, 26579438
HMR_10082 | ATP [cytosol] + H2O [cytosol] + omega-muricholic acid [cytosol] → ADP [cytosol] + H+ [cytosol] + Pi [cytosol] + omega-muricholic acid [extracellular] | several | - | ENSSSAG00000001163 or ENSSSAG00000041523 or ENSSSAG00000041532 or abcb11b | 17404808, 19498215
HMR_10118 | 2 Na+ [extracellular] + omega-muricholic acid [extracellular] → 2 Na+ [cytosol] + omega-muricholic acid [cytosol] | several | - | LOC106608191 or LOC106588052 or ENSSSAG00000056657 or ENSSSAG00000068578 | 17404808, 19498215
HMR_10103 | ATP [cytosol] + H2O [cytosol] + hyocholic acid [cytosol] → ADP [cytosol] + H+ [cytosol] + Pi [cytosol] + hyocholic acid [extracellular] | several | - | ENSSSAG00000001163 or ENSSSAG00000041523 or ENSSSAG00000041532 or abcb11b | 17404808, 19498215
HMR_10119 | 2 Na+ [extracellular] + hyocholic acid [extracellular] → 2 Na+ [cytosol] + hyocholic acid [cytosol] | several | - | LOC106608191 or LOC106588052 or ENSSSAG00000056657 or ENSSSAG00000068578 | 17404808, 19498215
HMR_10110 | ATP [cytosol] + H2O [cytosol] + dehydrocholic acid [cytosol] → ADP [cytosol] + H+ [cytosol] + Pi [cytosol] + dehydrocholic acid [extracellular] | several | - | ENSSSAG00000001163 or ENSSSAG00000041523 or ENSSSAG00000041532 or abcb11b | 17404808, 19498215
HMR_10120 | 2 Na+ [extracellular] + dehydrocholic acid [extracellular] → 2 Na+ [cytosol] + dehydrocholic acid [cytosol] | several | - | LOC106608191 or LOC106588052 or ENSSSAG00000056657 or ENSSSAG00000068578 | 17404808, 19498215
HMR_10125 | ATP [cytosol] + H2O [cytosol] + tauro-hyodeoxycholic acid [cytosol] → ADP [cytosol] + H+ [cytosol] + Pi [cytosol] + tauro-hyodeoxycholic acid [extracellular] | several | - | ENSSSAG00000001163 or ENSSSAG00000041523 or ENSSSAG00000041532 or abcb11b | 17404808, 19498215
HMR_10127 | 2 Na+ [extracellular] + tauro-hyodeoxycholic acid [extracellular] → 2 Na+ [cytosol] + tauro-hyodeoxycholic acid [cytosol] | several | - | LOC106608191 or LOC106588052 or ENSSSAG00000056657 or ENSSSAG00000068578 | 17404808, 19498215
Boundary reactions, extracellular, both ways: lathosterol.